One subsystem of EMBL GEMs Gramella forsetii KT0803, a genome-scale metabolic model of Gramella forsetii KT0803: 22 reactions and 30 genes.
The model file names no subsystems; reactions are grouped by the subsystem or pathway that their identifiers have in BiGG, VMH, KEGG or MetaCyc, so a group may be only a fragment of its pathway.

1. Alcohol dehydrogenase (ethanol, NADP), EC 1.1.1.1, 1.1.1.184, 1.1.1.2
   Ethanol + Nicotinamide adenine dinucleotide phosphate <-> Acetaldehyde + H+ + Nicotinamide adenine dinucleotide phosphate - reduced  (cytosol)
   Genes: WP_011708674.1 or WP_011709752.1

2. Enolase, EC 4.2.1.11
   D-Glycerate 2-phosphate <-> H2O + Phosphoenolpyruvate  (cytosol)
   Genes: WP_011710666.1

3. Pyruvate kinase, EC 2.7.1.40
   ADP + H+ + Phosphoenolpyruvate -> ATP + Pyruvate  (cytosol)
   Genes: WP_011711224.1 or WP_011711227.1

4. Pyruvate dehydrogenase, EC 2.3.1.12
   Coenzyme A + Nicotinamide adenine dinucleotide + Pyruvate -> Acetyl-CoA + CO2 + Nicotinamide adenine dinucleotide - reduced  (cytosol)
   Genes: (WP_011709558.1 and WP_011709559.1 and WP_011709560.1) or (WP_011709559.1 and WP_011709560.1 and WP_011710033.1) or (WP_011708218.1 and WP_011710033.1 and WP_011710743.1 and WP_011710744.1)

5. Glycine-cleavage complex, EC 1.8.1.4
   Nicotinamide adenine dinucleotide + Dihydrolipolprotein -> H+ + Nicotinamide adenine dinucleotide - reduced + Lipoylprotein  (cytosol)
   Genes: WP_011710033.1

6. PEPCK re, EC 4.1.1.32
   GTP + Oxaloacetate -> CO2 + GDP + Phosphoenolpyruvate  (cytosol)
   Genes: WP_011708032.1

7. Phosphoglycerate mutase, EC 5.4.2.12
   D-Glycerate 2-phosphate <-> 3-Phospho-D-glycerate  (cytosol)
   Genes: WP_011708890.1 or WP_041249971.1

8. Phosphoglycerate kinase, EC 2.7.2.3
   3-Phospho-D-glycerate + ATP <-> 3-Phospho-D-glyceroyl phosphate + ADP  (cytosol)
   Genes: WP_011711138.1

9. Glyceraldehyde-3-phosphate dehydrogenase, EC 1.2.1.59
   Glyceraldehyde 3-phosphate + Nicotinamide adenine dinucleotide + Phosphate <-> 3-Phospho-D-glyceroyl phosphate + H+ + Nicotinamide adenine dinucleotide - reduced  (cytosol)
   Genes: WP_011708537.1 or WP_011709998.1 or WP_011710563.1

10. Glyceraldehyde-3-phosphate dehydrogenase (NAD(P)+) (phosphorylating), EC 1.2.1.59
   3-Phospho-D-glyceroyl phosphate + H+ + Nicotinamide adenine dinucleotide phosphate - reduced -> Glyceraldehyde 3-phosphate + Nicotinamide adenine dinucleotide phosphate + Phosphate  (cytosol)
   Genes: WP_011710563.1

11. Fructose-bisphosphate aldolase, EC 4.1.2.13
   D-Fructose 1,6-bisphosphate <-> Dihydroxyacetone phosphate + Glyceraldehyde 3-phosphate  (cytosol)
   Genes: WP_011708307.1

12. Triose-phosphate isomerase, EC 5.3.1.1
   Dihydroxyacetone phosphate <-> Glyceraldehyde 3-phosphate  (cytosol)
   Genes: WP_011711138.1 or WP_041250213.1

13. Fructose-bisphosphatase, EC 3.1.3.11
   D-Fructose 1,6-bisphosphate + H2O -> D-Fructose 6-phosphate + Phosphate  (cytosol)
   Genes: WP_011711360.1

14. Phosphofructokinase, EC 2.7.1.11
   ATP + D-Fructose 6-phosphate -> ADP + D-Fructose 1,6-bisphosphate + H+  (cytosol)
   Genes: WP_011709524.1 or WP_011709999.1

15. Glucose-6-phosphate isomerase, EC 5.3.1.9
   D-Glucose 6-phosphate <-> D-Fructose 6-phosphate  (cytosol)
   Genes: WP_011711011.1

16. Glucose-6-phosphate phosphatase, EC 3.1.3.9
   D-Glucose 6-phosphate + H2O -> D-Glucose + Phosphate  (cytosol)
   Genes: WP_011710060.1

17. Hexokinase (D-glucose:ATP), EC 2.7.1.2
   ATP + D-Glucose -> ADP + D-Glucose 6-phosphate + H+  (cytosol)

18. 1,4-alpha-glucan branching enzyme (glycogen -> bglycogen), EC 2.4.1.18
   Glycogen -> Branching glycogen  (cytosol)
   Genes: WP_011710844.1

19. Glycogen debranching enzyme (bglycogen -> glycogen), EC 2.4.1.18
   Branching glycogen -> Glycogen  (cytosol)

20. Glycogen phosphorylase
   Glycogen + Phosphate -> D-Glucose 1-phosphate  (cytosol)
   Genes: WP_011710844.1

21. Glucose-1-phosphate adenylyltransferase, EC 2.7.7.27
   ATP + D-Glucose 1-phosphate + H+ -> ADPglucose + Diphosphate  (cytosol)

22. Glycogen synthase (ADPGlc), EC 2.4.1.21
   ADPglucose -> ADP + Glycogen + H+  (cytosol)
   Genes: WP_011709514.1 or WP_011710665.1 or WP_011711384.1

Genes: WP_011708674.1, WP_011709752.1, WP_011710666.1, WP_011708307.1, WP_011711360.1, WP_011710060.1, WP_011708537.1, WP_011709998.1, WP_011710563.1, WP_011710033.1, WP_011710844.1, WP_011709514.1, WP_011710665.1, WP_011711384.1, WP_011709558.1, WP_011709559.1, WP_011709560.1, WP_011708218.1, WP_011710743.1, WP_011710744.1, WP_011708032.1, WP_011709524.1, WP_011709999.1, WP_011711011.1, WP_011711138.1, WP_011708890.1, WP_041249971.1, WP_011711224.1, WP_011711227.1, WP_041250213.1

Subsystem: Glycolysis / Gluconeogenesis